Asparagine biosynthesis in Desulfosporosinus orientis DSM 765

Genome GCF_000235605.1 (Clostridia); 1 of 2 orthologous groups present.

- AsnB, Asparagine synthetase B (glutamine-hydrolyzing) (COG0367; EC 6.3.5.4): DESOR_RS07080 (WP_014183925.1, 628 aa), DESOR_RS24565 (WP_014187298.1, 658 aa)
  L-aspartate + L-glutamine + ATP + H2O = L-asparagine + L-glutamate + AMP + diphosphate + H(+)
Not found in this genome: AsnA (COG2502)
